Cobalamine/B12 biosynthesis in secondary endosymbiont of Ctenarytaina eucalypti

Genome GCF_000287335.1 (Gammaproteobacteria); 1 of 24 orthologous groups present.

- CysG, Uroporphyrinogen-III C-methyltransferase (COG0007; EC 2.1.1.107): A359_RS00620 (WP_044104440.1, 471 aa)
Not found in this genome: CobF (COG2243), CobJ (COG1010), CobM (COG2875), CobK (COG2099), CobL (COG2241), CobL (COG2242), CobH (COG2082), CobB (COG1797), CobN (COG1429), CobT2 (COG4547), BtuR (COG2109), PduO (COG2096), CobQ (COG1492), CbiB (COG1270), CobY (COG2266), CobU (COG2087), CobS (COG0368), CbiK (COG4822), SirB (COG2138), CbiG (COG2073), CbiD (COG1903), CobT (COG2038), CbiZ (COG1865)
